A KEGG organism pathway
Organism: Streptomyces inhibens (Prokaryotes > Bacteria > Actinomycetota > Streptomyces)
Derived from the reference map by orthology, which does not show that the pathway is active here.

[Reactions]
* Dolichyl phosphate D-mannose + [Protein]-L-serine => (Man)1 (Ser/Thr)1. Dolichyl phosphate D-mannose + [Protein]-L-serine <=> Dolichyl phosphate + G13027 (R07620, EC 2.4.1.109). Catalysed by dolichyl-phosphate-mannose-protein mannosyltransferase: KI385_19155.

The pathway described above: Mannose type O-glycan biosynthesis - Streptomyces inhibens
KEGG pathway sine00515
Class: Metabolism > Glycan biosynthesis and metabolism
